Carbohydrate-active enzymes of one genome, by CAZy family (locus or protein name [GenBank protein]).
Glycoside Hydrolases (GH) in 25 proteins; GlycosylTransferases (GT) in 49 proteins; Polysaccharide Lyases (PL) in 1 proteins; Carbohydrate Esterases (CE) in 3 proteins; Carbohydrate-Binding Modules (CBM) in 6 proteins

GH3
  KI615_06740 [UCV09217.1]
  KI615_11710 (NagZ) [UCV06104.1]
GH19
  KI615_12950 [UCV06332.1]
  KI615_13900 [UCV06506.1]
GH23
  KI615_10030 [UCV09820.1]
  KI615_09935 [UCV09803.1]
  KI615_07310 (MltF) [UCV09325.1]
  KI615_21395 [UCV07899.1]
  KI615_10380 [UCV09884.1]
  KI615_18660 [UCV07394.1]
  KI615_17990 [UCV07266.1]
GH23+CBM50
  KI615_07340 [UCV09330.1]
GH33
  KI615_18395 [UCV07343.1]
GH57
  KI615_18270 [UCV07318.1]
  KI615_18265 [UCV07317.1]
GH73
  KI615_04915 (FlgJ) [UCV08875.1]
  KI615_05425 [UCV08968.1]
GH102
  KI615_03050 [UCV08525.1]
GH103
  KI615_09190 (MltB) [UCV09663.1]
GH171
  KI615_03005 [UCV08516.1]
GHnc
  KI615_12130 (MltG) [UCV06183.1]
  KI615_00520 [UCV08055.1]
GT2
  KI615_05155 [UCV08922.1]
  KI615_20515 [UCV07731.1]
  KI615_05075 [UCV08906.1]
  KI615_05110 [UCV08913.1]
  KI615_14740 [UCV06655.1]
  KI615_03955 [UCV08694.1]
  KI615_10125 [UCV09838.1]
  KI615_21645 [UCV07946.1]
  KI615_12610 [UCV06270.1]
  KI615_14715 [UCV06650.1]
GT4
  KI615_18755 [UCV07410.1]
  KI615_00720 [UCV08093.1]
  KI615_00745 [UCV08098.1]
  KI615_10090 (fragment) [UCV09831.1]
  KI615_12575 [UCV06264.1]
  KI615_10130 [UCV09839.1]
  KI615_12570 [UCV10083.1]
  KI615_12560 [UCV06262.1]
  KI615_10115 [UCV09836.1]
  KI615_12690 [UCV06286.1]
  KI615_00730 [UCV08095.1]
  KI615_18730 [UCV10148.1]
  KI615_14725 (fragment) [UCV06652.1]
GT5
  KI615_18285 (GlgA) [UCV07321.1]
GT9
  KI615_00765 [UCV08102.1]
  KI615_00740 [UCV08097.1]
  KI615_00750 [UCV08099.1]
  KI615_06175 (WaaF) [UCV09110.1]
  KI615_20510 (WaaC) [UCV10169.1]
  KI615_00715 (RfaQ) [UCV08092.1]
GT19
  KI615_14390 (LpxB) [UCV06591.1]
GT26
  KI615_10075 [UCV09828.1]
GT28
  KI615_03750 (MurG) [UCV08658.1]
GT30
  KI615_20505 (WaaA) [UCV07730.1]
GT35
  KI615_18275 (GlgP) [UCV07319.1]
GT41+GT41
  KI615_05060 [UCV08903.1]
  KI615_05065 [UCV08904.1]
GT51
  KI615_01245 [UCV09987.1]
  KI615_02320 [UCV08387.1]
  KI615_06665 (PbpC) [UCV09202.1]
  KI615_20385 (MtgA) [UCV07708.1]
  KI615_08070 [UCV09457.1]
GT84+GH189+GH94
  KI615_17535 [UCV10140.1]
GT104
  KI615_11700 (EarP) [UCV06102.1]
GT119
  KI615_00525 (RodA) [UCV08056.1]
  KI615_03745 (FtsW) [UCV08657.1]
GT121
  KI615_12585 [UCV06266.1]
GTnc
  KI615_12635 [UCV06275.1]
  KI615_12550 [UCV06260.1]
PL15
  KI615_10085 (fragment) [UCV09830.1]
CE4
  KI615_21590 [UCV07936.1]
  KI615_15070 (PuuE) [UCV06717.1]
CE11
  KI615_03780 [UCV08664.1]
CBM48+GH13
  KI615_18255 (GlgB) [UCV07315.1]
CBM50
  KI615_12935 [UCV06330.1]
  KI615_11440 [UCV06059.1]
  KI615_09180 [UCV09661.1]
  KI615_00130 [UCV07982.1]

The entry described above is Dechloromonas denitrificans G6.